7,8-dihydroneopterin triphosphate biosynthesis in Levilinea saccharolytica

Class: Cofactor biosynthesis. Proteins placed by automatic annotation (unreviewed entries).

Sub-pathway: 7,8-dihydroneopterin triphosphate from GTP
Step 1 of 1: GTP cyclohydrolase I (EC 3.5.4.16). Genes: folE (ADN01_05290, A0A0P6Y4V7)
  GTP + H2O = 7,8-dihydroneopterin 3'-triphosphate + formate + H(+) [RHEA:17473]
